Organism: Saccharum spontaneum
Source: MapMan bin assignment (PLAZA 5.0)

Genes assigned to this bin (3):
- Sspon.06G0024840-3D
- Sspon.05G0000090-1P
- Sspon.05G0000090-1A

MapMan bin: Chromatin organisation > DNA methylation > ROS1-mediated DNA demethylation > ROS1-recruitment complex > component IDM1
Identifier: 12.5.3.2.2
Parent bin: Chromatin organisation > DNA methylation > ROS1-mediated DNA demethylation > ROS1-recruitment complex
